Tetrahydrofolate biosynthesis in Hymenobacter gelipurpurascens

Class: Cofactor biosynthesis. Proteins placed by automatic annotation (unreviewed entries).

Sub-pathway: 2-amino-4-hydroxy-6-hydroxymethyl-7,8-dihydropteridine diphosphate from 7,8-dihydroneopterin triphosphate
Step 3 of 4: dihydroneopterin aldolase (EC 4.1.2.25). Genes: SAMN06265337_2663 (A0A212U9P9)
  7,8-dihydroneopterin = 6-hydroxymethyl-7,8-dihydropterin + glycolaldehyde [RHEA:10540]

Sub-pathway: 5,6,7,8-tetrahydrofolate from 7,8-dihydrofolate
Step 1 of 1: dihydrofolate reductase (EC 1.5.1.3). Genes: SAMN06265337_0223 (A0A212T2M4)
  (6S)-5,6,7,8-tetrahydrofolate + NADP(+) = 7,8-dihydrofolate + NADPH + H(+) [RHEA:15009]

Not placed at a step:
Other members. Genes: SAMN06265337_1734 (A0A212TLB8)
